One subsystem of EMBL GEMs Robiginitalea myxolifaciens DSM 21019, a genome-scale metabolic model of Robiginitalea myxolifaciens DSM 21019: 5 reactions and 3 genes.
The model file names no subsystems; reactions are grouped by the subsystem or pathway that their identifiers have in BiGG, VMH, KEGG or MetaCyc, so a group may be only a fragment of its pathway.

reaction | equation | compartment | EC | gene rule | PMID
3-hydroxyacyl-CoA dehydratase (3-hydroxyisobutyryl-CoA) (mitochondria) | H2O + 2-Methylprop-2-enoyl-CoA → (S)-3-Hydroxyisobutyryl-CoA | cytosol | 4.2.1.17 | - | -
2 Methylprop 2 enoyl CoA  2 Methylbut 2 enoyl CoA | H2O + Trans-2-Methylbut-2-enoyl-CoA ⇌ (S)-3-Hydroxy-2-methylbutyryl-CoA | cytosol | 4.2.1.17 | WP_092981526.1 | -
3 hydroxyacyl CoA dehydrogenase  2 Methylacetoacetyl CoA | NAD+ + (S)-3-Hydroxy-2-methylbutyryl-CoA ⇌ H+ + NADH + 2-Methyl-3-acetoacetyl-CoA | cytosol | 1.1.1.35 | WP_092979777.1 | -
2-Methylacetyl-CoA thiolase | CoA + 2-Methyl-3-acetoacetyl-CoA → Acetyl-CoA + Propanoyl-CoA | cytosol | 2.3.1.9 | WP_092979780.1 | -
2-oxoisovalerate dehydrogenase (acylating; 3-methyl-2-oxopentanoate) | (S)-3-Methyl-2-oxopentanoate + CoA + NAD+ → CO2 + NADH + 2-Methylbutanoyl-CoA | cytosol | 1.2.1.25 | - | -

Subsystem: Valine, leucine and isoleucine degradation